Organism: Limnochorda pilosa. Proteins placed by automatic annotation (unreviewed entries).

Sub-pathway: GDP-L-fucose from GDP-alpha-D-mannose
Step 2 of 2: GDP-L-fucose synthase (EC 1.1.1.271). Genes: fcl (LIP_2245, A0A0K2SLT6), fcl (LIP_2262, A0A0K2SLV9)
  GDP-beta-L-fucose + NADP(+) = GDP-4-dehydro-alpha-D-rhamnose + NADPH + H(+) [RHEA:18885]

Pathway: GDP-L-fucose biosynthesis via de novo pathway (nucleotide-sugar biosynthesis) in Limnochorda pilosa.
